FMN biosynthesis in Pseudonocardia sediminis

Class: Cofactor biosynthesis. Proteins placed by automatic annotation (unreviewed entries).

Sub-pathway: FMN from riboflavin (ATP route)
Step 1 of 1: riboflavin kinase (EC 2.7.1.26); FAD synthase (EC 2.7.7.2). Genes: EV383_1638 (A0A4Q7UX70)
  riboflavin + ATP = FMN + ADP + H(+) [RHEA:14357]
  FMN + ATP + H(+) = FAD + diphosphate [RHEA:17237]
